Organism: Massilia psychrophila. Proteins placed by automatic annotation (unreviewed entries).

Sub-pathway: iminoaspartate from L-aspartate (oxidase route)
Step 1 of 1: L-aspartate oxidase (EC 1.4.3.16). Genes: CR103_08555 (A0A2G8T2F5)
  L-aspartate + O2 = iminosuccinate + H2O2 [RHEA:25876]

Sub-pathway: quinolinate from L-kynurenine
Step 2 of 3: kynureninase (EC 3.7.1.3). Genes: kynU (CR103_13395, A0A2G8SZX0)
  L-kynurenine + H2O = anthranilate + L-alanine + H(+) [RHEA:16813]
  3-hydroxy-L-kynurenine + H2O = 3-hydroxyanthranilate + L-alanine + H(+) [RHEA:25143]

Sub-pathway: quinolinate from iminoaspartate
Step 1 of 1: quinolinate synthase (EC 2.5.1.72). Genes: nadA (CR103_08535, A0A2G8T2P4)
  iminosuccinate + dihydroxyacetone phosphate = quinolinate + phosphate + 2 H2O + H(+) [RHEA:25888]

Sub-pathway: nicotinate D-ribonucleotide from quinolinate
Step 1 of 1: nicotinate-nucleotide diphosphorylase (carboxylating) (EC 2.4.2.19). Genes: CR103_08540 (A0A2G8T3N0)
  nicotinate beta-D-ribonucleotide + CO2 + diphosphate = quinolinate + 5-phospho-alpha-D-ribose 1-diphosphate + 2 H(+) [RHEA:12733]

Sub-pathway: deamido-NAD(+) from nicotinate D-ribonucleotide
Step 1 of 1: nicotinate-nucleotide adenylyltransferase (EC 2.7.7.18). Genes: nadD (CR103_07100, A0A2G8T339)
  nicotinate beta-D-ribonucleotide + ATP + H(+) = deamido-NAD(+) + diphosphate [RHEA:22860]

Sub-pathway: NAD(+) from deamido-NAD(+) (L-Gln route)
Step 1 of 1: NAD(+) synthase (glutamine-hydrolyzing) (EC 6.3.5.1). Genes: nadE (CR103_04310, A0A2G8T4R0)
  deamido-NAD(+) + L-glutamine + ATP + H2O = L-glutamate + AMP + diphosphate + NAD(+) + H(+) [RHEA:24384]

Pathway: NAD(+) biosynthesis (cofactor biosynthesis) in Massilia psychrophila.
